PpGpp biosynthesis in Massiliimalia timonensis

Class: Purine metabolism. Proteins placed by automatic annotation (unreviewed entries).

Sub-pathway: ppGpp from GTP
Step 1 of 2: GTP diphosphokinase (EC 2.7.6.5). Genes: H8702_11430 (A0A8J6PFW7)
  GTP + ATP = guanosine 3'-diphosphate 5'-triphosphate + AMP [RHEA:22088]
